C5orf58
Organism: Homo sapiens
Evidence: text mining, prediction, high-throughput screens or automatic expansion of pathway diagrams; not curated as such by hand
Identifier: C9J3I9
Protein name: Putative uncharacterized protein C5orf58

Text-mined or predicted regulation:
1. Transcription factors without a cited paper, each regulates transcription of C5orf58: CTCF, FOXA1, GATA3, HNF4A, TFAP2C [PAZAR, DoRothEA confidence D]; GATA2 [JASPAR, PAZAR, DoRothEA confidence C]